A KEGG organism pathway
Organism: Bicyclus anynana (squinting bush brown) (Eukaryotes > Animals > Insects > Lepidoptera)
Projected from a reference pathway through KEGG orthologs, so not all of it need apply to this organism.

Genes
- OXA1L (112054152): mitochondrial inner membrane protein OXA1L [K03217]
- Srp54k (112046419): signal recognition particle 54 kDa protein [K03106; EC 3.6.5.4]
- Sec61alpha (112045096): protein transport protein Sec61 subunit alpha [K10956]
- Sec61beta (112058546): protein transport protein Sec61 subunit beta [K09481]
- 112050223: protein transport protein Sec61 subunit gamma [K07342]
- Trp1 (112048770): translocation protein SEC62 [K12275]
- Sec63 (112055254): translocation protein SEC63 homolog [K09540]
- Hsc70-3 (112054595): endoplasmic reticulum chaperone BiP [K09490; EC 5.6.1.10]
- Srp9 (112046498): signal recognition particle 9 kDa protein [K03109]
- Srp14 (112047210): signal recognition particle 14 kDa protein [K03104]
- Srp72 (112047241): signal recognition particle subunit SRP72 [K03108]
- Srp68 (112044777): signal recognition particle subunit SRP68 [K03107]
- Srp19 (112042866): signal recognition particle 19 kDa protein [K03105]
- SrpRalpha (112055010): signal recognition particle receptor subunit alpha homolog [K13431]
- SrpRbeta (112043552): signal recognition particle receptor subunit beta [K12272]
- 112057988: ATPase ASNA1 homolog [K01551; EC 7.3.2.7, 7.3.-.-]
- 112054530: Golgi to ER traffic protein 4 homolog [K23387]
- 112047387: ubiquitin-like protein 4A-B [K23388]
- 112051807: large proline-rich protein BAG6 isoform X2 [K23390]
- 112043846: small glutamine-rich tetratricopeptide repeat-containing protein alpha-like [K16365]
- 112045346: guided entry of tail-anchored proteins factor 1 [K22384]
- 112046339: transmembrane protein 208 isoform X1 [K27164]
- Spase12 (112056505): signal peptidase complex subunit 1 [K12946; EC 3.4.-.-]
- Spase25 (112054441): signal peptidase complex subunit 2 [K12947; EC 3.4.-.-]
- Spase22-23 (112046016): signal peptidase complex subunit 3 [K12948; EC 3.4.-.-]
- twr (112048950): signal peptidase complex catalytic subunit SEC11A [K13280; EC 3.4.21.89]
- 112049273: mitochondrial inner membrane protease subunit 1 [K09647; EC 3.4.21.-]
- 112045930: mitochondrial inner membrane protease subunit 2 [K09648; EC 3.4.21.-]

Name of this pathway: Protein export - Bicyclus anynana (squinting bush brown)
KEGG pathway bany03060
Class: Genetic Information Processing > Folding, sorting and degradation
